KBase model GCF_000021965.1: genome-scale metabolic model of Methanosphaerula palustris E1-9c

The model has 702 reactions, 738 metabolites and 372 genes. Metabolites by compartment: cytosol 702, extracellular space 36.
The model file names no subsystems; reactions are grouped by the subsystem or pathway that their identifiers have in BiGG, VMH, KEGG or MetaCyc, so a group may be only a fragment of its pathway.

Subsystems (reactions, genes):
- Reactions with no subsystem: 149, 72
- Exchange and demand reactions: 37, 0
- Pyrimidine metabolism: 36, 22
- Purine metabolism: 30, 21
- Porphyrin and chlorophyll metabolism: 28, 15
- Transport: 22, 16
- Phenylalanine, tyrosine and tryptophan biosynthesis: 19, 15
- Lipopolysaccharide biosynthesis: 18, 0
- Glycerophospholipid metabolism: 15, 2
- Glycolysis / Gluconeogenesis: 14, 14
- Cysteine and methionine metabolism: 13, 13
- Arginine and proline metabolism: 13, 8
- Glycine, serine and threonine metabolism: 13, 14
- Methane metabolism: 13, 25
- Nicotinate and nicotinamide metabolism: 12, 9
- Folate biosynthesis: 12, 4
- Ubiquinone and other terpenoid-quinone biosynthesis: 12, 3
- Pantothenate and CoA biosynthesis: 11, 6
- Histidine metabolism: 11, 10
- Terpenoid backbone biosynthesis: 10, 4
- Lipopolysaccharide Biosynthesis / Recycling: 10, 0
- Riboflavin metabolism: 9, 5
- Amino sugar and nucleotide sugar metabolism: 9, 9
- Citrate cycle (TCA cycle): 8, 9
- Alanine, aspartate and glutamate metabolism: 8, 11
- Valine, leucine and isoleucine biosynthesis: 8, 7
- Fatty acid biosynthesis: 8, 2
- Transport, Inner Membrane: 7, 6
- One carbon pool by folate: 7, 5
- Glyoxylate and dicarboxylate metabolism: 7, 10
- Thiamine metabolism: 6, 4
- Inorganic Ion Transport and Metabolism: 6, 10
- Lysine biosynthesis: 6, 2
- Pentose phosphate pathway: 6, 5
- Streptomycin biosynthesis: 5, 7
- Peptidoglycan biosynthesis: 5, 1
- Fructose and mannose metabolism: 4, 7
- Pyruvate metabolism: 4, 4
- Glycerolipid metabolism: 3, 4
- Fatty Acid Degradation: 3, 1
- Valine, leucine and isoleucine degradation: 3, 1
- Propanoate metabolism: 3, 1
- Cofactor and Prosthetic Group Biosynthesis: 3, 6
- D-Glutamine and D-glutamate metabolism: 3, 0
- Inositol phosphate metabolism: 2, 1
- Phenylalanine metabolism: 2, 2
- Galactose metabolism: 2, 5
- superpathway of chorismate metabolism: 2, 1
- Nitrogen metabolism: 2, 4
- Citric Acid Cycle: 2, 2
- Glutathione metabolism: 2, 1
- adenosylcobalamin biosynthesis II (aerobic): 2, 1
- Transport, extracellular: 2, 1
- Vitamin B6 metabolism: 2, 3
- long-chain fatty acid activation: 2, 1
- beta-Alanine metabolism: 2, 1
- Carbon fixation in photosynthetic organisms: 2, 0
- Cell Envelope Biosynthesis: 2, 0
- Lipid A-core biosynthesis (E. coli K-12): 2, 0
- Caffeine metabolism: 2, 0
- Oxidative Phosphorylation: 1, 2
- (aminomethyl)phosphonate degradation: 1, 1
- Methionine Metabolism: 1, 1
- Cysteine Metabolism: 1, 1
- Transport, Vacuolar: 1, 0
- Purine and Pyrimidine Biosynthesis: 1, 2
- Peptidoglycan Metabolism: 1, 1
- Synthesis and degradation of ketone bodies: 1, 1
- Lysine degradation: 1, 0
- rubber biosynthesis: 1, 1
- Butanoate metabolism: 1, 1
- Starch and sucrose metabolism: 1, 1
- enterobacterial common antigen biosynthesis: 1, 1
- aerobic respiration I (cytochrome c): 1, 2
- Benzoate degradation: 1, 1
- Fatty acid elongation: 1, 1
- pyruvate to cytochrome bo oxidase electron transfer: 1, 1
- Central Metabolism: 1, 6
- Carbon fixation pathways in prokaryotes: 1, 2
- arsenic detoxification (mammals): 1, 1
- Aminobenzoate degradation: 1, 1
- superpathway of histidine, purine, and pyrimidine biosynthesis: 1, 2
- Transport, Outer Membrane Porin: 1, 1
- Fatty acid activation: 1, 1
- Fatty acid synthesis: 1, 0
- hydrogen oxidation II (aerobic, NAD): 1, 0
- Fatty Acid Metabolism: 1, 0
- L-lysine biosynthesis I: 1, 0
- Teichoic acid biosynthesis: 1, 0
- Valine, leucine, and isoleucine metabolism: 1, 0
- Taurine and hypotaurine metabolism: 1, 0
- Alternate Carbon Metabolism: 1, 0
- L-leucine degradation I: 1, 0
- D-Alanine metabolism: 1, 0
- Toluene degradation: 1, 0
- L-isoleucine degradation I: 1, 0
- Threonine and Lysine Metabolism: 1, 0
- superpathway of purines degradation in plants: 1, 0
- superpathway of (Kdo)2-lipid A biosynthesis: 1, 0
- Nucleotide Salvage Pathway: 1, 0
- Sulfur metabolism: 1, 0

Biomass reaction GramNegativeBiomass auto biomass: 35.5403 H2O + 40.1102 ATP + 0.00309647 NAD + 0.00309647 NADP + 0.00309647 CoA + 0.00309647 FAD + 0.00309647 Pyridoxal phosphate + 0.00309647 S-Adenosyl-L-methionine + 0.219088 L-Glutamate + 0.00309647 Heme + 0.00309647 Mn2+ + 0.50987 Glycine + 0.00309647 Zn2+ + 0.427934 L-Alanine + 0.135407 GTP + 0.285438 L-Lysine + 0.200831 L-Aspartate + 0.00309647 GSH + 0.00309647 Sulfate + 0.246697 L-Arginine + 0.0841036 CTP + 0.219088 L-Glutamine + 0.179456 L-Serine + 0.00309647 TPP + 0.00309647 Cu2+ + 0.127801 L-Methionine + 0.0908319 UTP + 0.00309647 Ca2+ + 0.0472019 L-Tryptophan + 0.154519 L-Phenylalanine + 0.120677 L-Tyrosine + 0.0761465 L-Cysteine + 0.00309647 Tetrahydrofolate + 0.00309647 Cl- + 0.375389 L-Leucine + 0.0142896 dATP + 0.00309647 Putrescine + 0.0792636 L-Histidine + 0.184355 L-Proline + 0.200831 L-Asparagine + 0.00309647 Co2+ + 0.352233 L-Valine + 0.211073 L-Threonine + 0.00309647 Calomide + 0.00309647 10-Formyltetrahydrofolate + 0.00309647 K+ + 0.00309647 Riboflavin + 0.0177499 dGTP + 0.00309647 Mg + 0.00309647 Spermidine + 0.241799 L-Isoleucine + 0.00309647 5-Methyltetrahydrofolate + 0.0177499 dCTP + 0.0142896 TTP + 0.00309647 Siroheme + 0.0250106 Bactoprenyl diphosphate + 0.00309647 Fe2+ + 0.00309647 fe3 + 0.00309647 ACP + 0.00309647 2-Demethylmenaquinone 8 + 0.0250106 core oligosaccharide lipid A + 0.00309647 Menaquinone 8 + 0.010648 phosphatidylethanolamine dioctadecanoyl + 0.010648 Phosphatidylglycerol dioctadecanoyl + 0.00309647 Ubiquinone-8 + 0.0250106 Peptidoglycan polymer (n subunits) + 0.010648 Diisoheptadecanoylphosphatidylethanolamine + 0.010648 Dianteisoheptadecanoylphosphatidylethanolamine + 0.010648 Diisoheptadecanoylphosphatidylglycerol + 0.010648 Dianteisoheptadecanoylphosphatidylglycerol + 0.010648 Stearoylcardiolipin (B. subtilis) + 0.010648 Isoheptadecanoylcardiolipin (B. subtilis) + 0.010648 Anteisoheptadecanoylcardiolipin (B. subtilis) + Protein biosynthesis + DNA replication + RNA transcription => 40 ADP + 39.9969 Phosphate + 0.484597 PPi + 40 H+ + 0.00309647 Dimethylbenzimidazole + 0.00309647 Cobinamide + Biomass + 0.00309647 apo-ACP + 0.0250106 Peptidoglycan polymer (n-1 subunits)